Fatty acid biosynthesis in Canis familiaris
Subsystem of Path2Models BMID000000141291, a genome-scale metabolic model of Canis familiaris. It holds 46 reactions and 22 genes.
The model assigns no subsystems; reactions are grouped by the KEGG pathway of their KEGG reaction, so a group may be only a fragment of its pathway. Arrows are two-way because the pipeline did not curate directions.

1. Hexadecanoyl-[acyl-carrier protein:malonyl-CoA C-acyltransferase(decarboxylating, oxoacyl- and enoyl-reducing and thioester-hydrolysing), EC 1.3.1.10, 2.3.1.85
   H(+) + trans-Hexadec-2-enoyl-[acp] + NADPH ⇌ NADP(+) + palmitoyl-[acyl-carrier protein]  (intracellular)
   Genes: FASN

2. R07762, EC 2.3.1.179, 2.3.1.199, 2.3.1.41
   CO(2) + 3-Oxostearoyl-[acp] + holo-[acyl-carrier protein] ⇌ carboxyacetyl-[acyl-carrier protein] + palmitoyl-[acyl-carrier protein]  (intracellular)
   Genes: OXSM or ELOVL6

3. Oleoyl-[acyl-carrier protein] hydrolase, EC 2.3.1.85, 3.1.2.14
   H2O + palmitoyl-[acyl-carrier protein] ⇌ H(+) + palmitate + holo-[acyl-carrier protein]  (intracellular)
   Genes: FASN

4. R08159, EC 3.1.2.14
   H2O + myristoyl-[acyl-carrier protein] ⇌ H(+) + myristate + holo-[acyl-carrier protein]  (intracellular)
   Genes: FASN

5. Tetradecanoyl-[acyl-carrier protein]:malonyl-[acyl-carrier-protein] C-acyltransferase (decarboxylating), EC 2.3.1.179, 2.3.1.180, 2.3.1.41, 2.3.1.85, 2.3.1.86
   CO(2) + 3-oxopalmitoyl-[acyl-carrier protein] + holo-[acyl-carrier protein] ⇌ carboxyacetyl-[acyl-carrier protein] + myristoyl-[acyl-carrier protein]  (intracellular)
   Genes: OXSM or FASN

6. dodecanoyl-[acyl-carrier-protein]:malonyl-[acyl-carrier-protein] C-acyltransferase (decarboxylating), EC 2.3.1.179, 2.3.1.180, 2.3.1.41, 2.3.1.85, 2.3.1.86
   CO(2) + 3-Oxotetradecanoyl-[acp] + holo-[acyl-carrier protein] ⇌ carboxyacetyl-[acyl-carrier protein] + a dodecanoyl-[acp]  (intracellular)
   Genes: OXSM or FASN

7. Dodecanoyl-[acyl-carrier protein]: malonyl-CoA C-acyltransferase(decarboxylating, oxoacyl- and enoyl-reducing and thioester-hydrolysing), EC 1.3.1.10, 2.3.1.85
   H(+) + trans-Dodec-2-enoyl-[acp] + NADPH ⇌ NADP(+) + a dodecanoyl-[acp]  (intracellular)
   Genes: FASN

8. Dodecanoyl-[acyl-carrier protein]:malonyl-CoA C-acyltransferase(decarboxylating, oxoacyl- and enoyl-reducing), EC 1.3.1.9, 2.3.1.86
   H(+) + NADH(2-) + trans-Dodec-2-enoyl-[acp] ⇌ a dodecanoyl-[acp] + NAD(+)  (intracellular)
   Genes: FASN

9. R07765, EC 1.3.1.93
   H(+) + NADH(2-) + (2E)-Octadecenoyl-[acp] ⇌ Octadecanoyl-[acyl-carrier protein] + NAD(+)  (intracellular)
   Genes: TECR or PECR

10. Acyl-[acyl-carrier-protein],hydrogen-donor:oxygen oxidoreductase, EC 1.14.19.2
   Oleoyl-[acyl-carrier protein] + 2 H2O + an oxidized electron acceptor ⇌ Octadecanoyl-[acyl-carrier protein] + AH2 + dioxygen  (intracellular)
   Genes: SCD or SCD5

11. Hexadecanoyl-[acyl-carrier protein]:malonyl-CoA C-acyltransferase(decarboxylating, oxoacyl- and enoyl-reducing), EC 1.3.1.9, 2.3.1.86
   H(+) + NADH(2-) + trans-Hexadec-2-enoyl-[acp] ⇌ NAD(+) + palmitoyl-[acyl-carrier protein]  (intracellular)
   Genes: FASN

12. Tetradecanoyl-[acyl-carrier protein]:malonyl-CoA C-acyltransferase(decarboxylating, oxoacyl- and enoyl-reducing), EC 1.3.1.9, 2.3.1.86
   H(+) + NADH(2-) + trans-Tetradec-2-enoyl-[acp] ⇌ myristoyl-[acyl-carrier protein] + NAD(+)  (intracellular)
   Genes: FASN

13. Tetradecanoyl-[acyl-carrier protein]:malonyl-CoA C-acyltransferase(decarboxylating, oxoacyl- and enoyl-reducing and thioester-hydrolysing), EC 1.3.1.10, 2.3.1.85
   H(+) + trans-Tetradec-2-enoyl-[acp] + NADPH ⇌ NADP(+) + myristoyl-[acyl-carrier protein]  (intracellular)
   Genes: FASN

14. (3R)-3-Hydroxypalmitoyl-[acyl-carrier-protein]:NADP+ oxidoreductase, EC 1.1.1.100, 2.3.1.85, 2.3.1.86
   H(+) + 3-oxopalmitoyl-[acyl-carrier protein] + NADPH ⇌ (3R)-3-Hydroxypalmitoyl-[acyl-carrier protein] + NADP(+)  (intracellular)
   Genes: FASN

15. (3R)-3-Hydroxypalmitoyl-[acyl-carrier-protein] hydro-lyase, EC 2.3.1.85, 2.3.1.86, 4.2.1.59, 4.2.1.61
   H2O + trans-Hexadec-2-enoyl-[acp] ⇌ (3R)-3-Hydroxypalmitoyl-[acyl-carrier protein]  (intracellular)
   Genes: FASN

16. (3R)-3-Hydroxytetradecanoyl-[acyl-carrier-protein]:NADP+ oxidoreductase, EC 1.1.1.100, 2.3.1.85, 2.3.1.86
   H(+) + 3-Oxotetradecanoyl-[acp] + NADPH ⇌ (3R)-3-Hydroxytetradecanoyl-[acyl-carrier protein] + NADP(+)  (intracellular)
   Genes: FASN

17. (3R)-3-Hydroxypalmitoyl-[acyl-carrier-protein] hydro-lyase, EC 2.3.1.85, 2.3.1.86, 4.2.1.59, 4.2.1.61
   H2O + trans-Tetradec-2-enoyl-[acp] ⇌ (3R)-3-Hydroxytetradecanoyl-[acyl-carrier protein]  (intracellular)
   Genes: FASN

18. (3R)-3-Hydroxydodecanoyl-[acyl-carrier-protein]:NADP+ oxidoreductase, EC 1.1.1.100, 2.3.1.85, 2.3.1.86
   H(+) + 3-Oxododecanoyl-[acp] + NADPH ⇌ (R)-3-Hydroxydodecanoyl-[acp] + NADP(+)  (intracellular)
   Genes: FASN

19. (3R)-3-Hydroxybutanoyl-[acyl-carrier-protein] hydro-lyase, EC 2.3.1.85, 2.3.1.86, 4.2.1.58, 4.2.1.59, 4.2.1.60, 4.2.1.61
   H2O + trans-Dodec-2-enoyl-[acp] ⇌ (R)-3-Hydroxydodecanoyl-[acp]  (intracellular)
   Genes: FASN

20. Decanoyl-[acyl-carrier protein]:malonyl-CoA C-acyltransferase(decarboxylating, oxoacyl- and enoyl-reducing and thioester-hydrolysing), EC 1.3.1.10, 2.3.1.85
   H(+) + trans-Dec-2-enoyl-[acp] + NADPH ⇌ decanoyl-[acyl-carrier protein] + NADP(+)  (intracellular)
   Genes: FASN

21. Decanoyl-[acyl-carrier protein]:malonyl-[acyl-carrier-protein] C-acyltransferase (decarboxylating), EC 2.3.1.179, 2.3.1.180, 2.3.1.41, 2.3.1.85, 2.3.1.86
   CO(2) + 3-Oxododecanoyl-[acp] + holo-[acyl-carrier protein] ⇌ decanoyl-[acyl-carrier protein] + carboxyacetyl-[acyl-carrier protein]  (intracellular)
   Genes: OXSM or FASN

22. Decanoyl-[acyl-carrier protein]:malonyl-CoA C-acyltransferase(decarboxylating, oxoacyl- and enoyl-reducing), EC 1.3.1.9, 2.3.1.86
   H(+) + NADH(2-) + trans-Dec-2-enoyl-[acp] ⇌ decanoyl-[acyl-carrier protein] + NAD(+)  (intracellular)
   Genes: FASN

23. Octanoyl-[acyl-carrier protein]:malonyl-CoA C-acyltransferase(decarboxylating, oxoacyl- and enoyl-reducing), EC 1.3.1.9, 2.3.1.86
   H(+) + NADH(2-) + trans-Oct-2-enoyl-[acp] ⇌ NAD(+) + octanoyl-[acyl-carrier protein]  (intracellular)
   Genes: FASN

24. Hexanoyl-[acyl-carrier protein]:malonyl-CoA C-acyltransferase(decarboxylating, oxoacyl- and enoyl-reducing), EC 1.3.1.9, 2.3.1.86
   H(+) + NADH(2-) + trans-Hex-2-enoyl-[acp] ⇌ Hexanoyl-[acp] + NAD(+)  (intracellular)
   Genes: FASN

25. hexanoyl-[acyl-carrier protein]:malonyl-[acyl-carrier-protein] C-acyltransferase (decarboxylating), EC 2.3.1.179, 2.3.1.180, 2.3.1.41, 2.3.1.85, 2.3.1.86
   CO(2) + 3-Oxooctanoyl-[acp] + holo-[acyl-carrier protein] ⇌ carboxyacetyl-[acyl-carrier protein] + Hexanoyl-[acp]  (intracellular)
   Genes: OXSM or FASN

26. Hexanoyl-[acyl-carrier protein]:oxoacyl- and enoyl-reducing and thioester-hydrolysing), EC 1.3.1.10, 2.3.1.85
   H(+) + trans-Hex-2-enoyl-[acp] + NADPH ⇌ Hexanoyl-[acp] + NADP(+)  (intracellular)
   Genes: FASN

27. (3R)-3-Hydroxydecanoyl-[acyl-carrier-protein]:NADP+ oxidoreductase, EC 1.1.1.100, 2.3.1.85, 2.3.1.86
   H(+) + 3-Oxodecanoyl-[acp] + NADPH ⇌ (3R)-3-Hydroxydecanoyl-[acyl-carrier protein] + NADP(+)  (intracellular)
   Genes: FASN

28. (3R)-3-Hydroxybutanoyl-[acyl-carrier-protein] hydro-lyase, EC 2.3.1.85, 2.3.1.86, 4.2.1.58, 4.2.1.59, 4.2.1.60, 4.2.1.61
   H2O + trans-Dec-2-enoyl-[acp] ⇌ (3R)-3-Hydroxydecanoyl-[acyl-carrier protein]  (intracellular)
   Genes: FASN

29. Octanoyl-[acyl-carrier protein]:malonyl-CoA C-acyltransferase(decarboxylating, oxoacyl- and enoyl-reducing and thioester-hydrolysing), EC 1.3.1.10, 2.3.1.85
   H(+) + trans-Oct-2-enoyl-[acp] + NADPH ⇌ NADP(+) + octanoyl-[acyl-carrier protein]  (intracellular)
   Genes: FASN

30. (3R)-3-Hydroxyoctanoyl-[acyl-carrier-protein]:NADP+ oxidoreductase, EC 1.1.1.100, 2.3.1.85, 2.3.1.86
   H(+) + 3-Oxooctanoyl-[acp] + NADPH ⇌ (3R)-3-Hydroxyoctanoyl-[acyl-carrier protein] + NADP(+)  (intracellular)
   Genes: FASN

31. (3R)-3-Hydroxybutanoyl-[acyl-carrier-protein] hydro-lyase, EC 2.3.1.85, 2.3.1.86, 4.2.1.58, 4.2.1.59, 4.2.1.61
   H2O + trans-Oct-2-enoyl-[acp] ⇌ (3R)-3-Hydroxyoctanoyl-[acyl-carrier protein]  (intracellular)
   Genes: FASN

32. (3R)-3-Hydroxyhexanoyl-[acyl-carrier-protein]:NADP+ oxidoreductase, EC 1.1.1.100, 2.3.1.85, 2.3.1.86
   H(+) + 3-Oxohexanoyl-[acp] + NADPH ⇌ (R)-3-Hydroxyhexanoyl-[acp] + NADP(+)  (intracellular)
   Genes: FASN

33. (3R)-3-Hydroxybutanoyl-[acyl-carrier-protein] hydro-lyase, EC 2.3.1.85, 2.3.1.86, 4.2.1.58, 4.2.1.59
   H2O + trans-Hex-2-enoyl-[acp] ⇌ (R)-3-Hydroxyhexanoyl-[acp]  (intracellular)
   Genes: FASN

34. Butyryl-[acyl-carrier protein]:malonyl-CoA C-acyltransferase(decarboxylating, oxoacyl- and enoyl-reducing and thioester-hydrolysing), EC 1.3.1.10
   H(+) + But-2-enoyl-[acyl-carrier protein] + NADPH ⇌ Butyryl-[acp] + NADP(+)  (intracellular)
   Genes: FASN

35. butyryl-[acyl-carrier protein]:malonyl-[acyl-carrier-protein] C-acyltransferase (decarboxylating), EC 2.3.1.179, 2.3.1.180, 2.3.1.41, 2.3.1.85, 2.3.1.86
   CO(2) + 3-Oxohexanoyl-[acp] + holo-[acyl-carrier protein] ⇌ carboxyacetyl-[acyl-carrier protein] + Butyryl-[acp]  (intracellular)
   Genes: OXSM or FASN

36. Butyryl-[acyl-carrier protein]:malonyl-CoA C-acyltransferase(decarboxylating, oxoacyl- and enoyl-reducing), EC 1.3.1.9, 2.3.1.86
   H(+) + NADH(2-) + But-2-enoyl-[acyl-carrier protein] ⇌ Butyryl-[acp] + NAD(+)  (intracellular)
   Genes: FASN

37. Octanoyl-[acyl-carrier protein]:malonyl-[acyl-carrier-protein] C-acyltransferase (decarboxylating), EC 2.3.1.179, 2.3.1.180, 2.3.1.41, 2.3.1.85, 2.3.1.86
   CO(2) + 3-Oxodecanoyl-[acp] + holo-[acyl-carrier protein] ⇌ carboxyacetyl-[acyl-carrier protein] + octanoyl-[acyl-carrier protein]  (intracellular)
   Genes: OXSM or FASN

38. Acyl-[acyl-carrier-protein]:malonyl-[acyl-carrier-protein] C-acyltransferase (decarboxylating), EC 2.3.1.179, 2.3.1.180, 2.3.1.41, 2.3.1.85, 2.3.1.86
   acetyl-[acyl-carrier protein] + carboxyacetyl-[acyl-carrier protein] ⇌ acetoacetyl-[acyl-carrier protein] + CO(2) + holo-[acyl-carrier protein]  (intracellular)
   Genes: FASN or OXSM

39. Malonyl-CoA:[acyl-carrier-protein] S-malonyltransferase, EC 2.3.1.0, 2.3.1.39, 2.3.1.85, 2.3.1.86
   CoA + carboxyacetyl-[acyl-carrier protein] ⇌ malonyl-CoA(5-) + holo-[acyl-carrier protein]  (intracellular)
   Genes: MCAT or FASN

40. acetyl-CoA:[acyl-carrier-protein] S-acetyltransferase, EC 2.3.1.179, 2.3.1.180, 2.3.1.38, 2.3.1.41, 2.3.1.85, 2.3.1.86
   CoA + acetyl-[acyl-carrier protein] ⇌ acetyl-CoA(4-) + holo-[acyl-carrier protein]  (intracellular)
   Genes: FASN

41. Acetyl-CoA:carbon-dioxide ligase (ADP-forming), EC 6.4.1.2
   H(+) + malonyl-CoA(5-) + ADP + phosphate ⇌ acetyl-CoA(4-) + ATP + bicarbonate  (intracellular)
   Genes: ACACB or ACACA

42. (3R)-3-Hydroxybutanoyl-[acyl-carrier protein]:NADP+ oxidoreductase, EC 1.1.1.100, 2.3.1.85, 2.3.1.86
   H(+) + acetoacetyl-[acyl-carrier protein] + NADPH ⇌ NADP(+) + (3R)-3-Hydroxybutanoyl-[acyl-carrier protein]  (intracellular)
   Genes: FASN

43. (3R)-3-Hydroxybutanoyl-[acyl-carrier-protein] hydro-lyase, EC 4.2.1.58, 4.2.1.59
   H2O + But-2-enoyl-[acyl-carrier protein] ⇌ (3R)-3-Hydroxybutanoyl-[acyl-carrier protein]  (intracellular)
   Genes: FASN

44. R07763, EC 1.1.1.100
   H(+) + 3-Oxostearoyl-[acp] + NADPH ⇌ 3-Hydroxyoctadecanoyl-[acp] + NADP(+)  (intracellular)
   Genes: HSD17B12

45. R07764, EC 4.2.1.134
   H2O + (2E)-Octadecenoyl-[acp] ⇌ 3-Hydroxyoctadecanoyl-[acp]  (intracellular)
   Genes: HACD1 or HACD2

46. Palmitate:CoA ligase (AMP-forming), EC 6.2.1.12, 6.2.1.3
   diphosphate(3-) + AMP + palmitoyl-CoA ⇌ palmitate + CoA + ATP  (intracellular)
   Genes: ACSL6 or ACSL1 or ACSBG2 or ACSL5 or ACSL3 or ACSBG1 or ACSL4 or PPT2 or PPT1

Genes: FASN, OXSM, ELOVL6, MCAT, ACSL6, ACSL1, ACSBG2, ACSL5, ACSL3, ACSBG1, ACSL4, PPT2, PPT1, ACACB, ACACA, HSD17B12, HACD1, HACD2, TECR, PECR, SCD, SCD5